A KEGG organism pathway
Organism: Mumia sp. ZJ1417 (Prokaryotes > Bacteria > Actinomycetota > Mumia)
Projected from a reference pathway through KEGG orthologs, so not all of it need apply to this organism.

Reactions
* cis-4-Hydroxy-D-proline => 1-Pyrroline-4-hydroxy-2-carboxylate. cis-4-Hydroxy-D-proline + Oxygen <=> 1-Pyrroline-4-hydroxy-2-carboxylate + Hydrogen peroxide (R04221, EC 1.4.3.3). Catalysed by D-amino-acid oxidase: H4N58_05990.
* D-Ornithine => 5-Amino-2-oxopentanoic acid. D-Ornithine + H2O + Oxygen <=> 5-Amino-2-oxopentanoic acid + Ammonia + Hydrogen peroxide (R02457, EC 1.4.3.3). Catalysed by D-amino-acid oxidase: H4N58_05990.
* D-Arginine => 5-Guanidino-2-oxopentanoate. D-Arginine + H2O + Oxygen <=> 5-Guanidino-2-oxopentanoate + Ammonia + Hydrogen peroxide (R02923, EC 1.4.3.3). Catalysed by D-amino-acid oxidase: H4N58_05990.
* L-Alanine <=> D-Alanine (R00401, EC 5.1.1.1). Catalysed by alanine racemase: alr (H4N58_16335).
* D-Alanine => D-Alanyl-D-alanine. ATP + 2 D-Alanine <=> ADP + Orthophosphate + D-Alanyl-D-alanine (R01150, EC 6.3.2.4). Catalysed by D-alanine-D-alanine ligase: H4N58_06975.
* D-Glutamine => D-Glutamate. D-Glutamine + H2O <=> D-Glutamate + Ammonia (R01579, EC 3.5.1.2). Catalysed by phosphoribosylformylglycinamidine synthase subunit PurQ / glutaminase: purQ (H4N58_18080).
* D-Glutamate => UDP-N-acetylmuramoyl-L-alanyl-D-glutamate. ATP + UDP-N-acetylmuramoyl-L-alanine + D-Glutamate <=> ADP + Orthophosphate + UDP-N-acetylmuramoyl-L-alanyl-D-glutamate (R02783, EC 6.3.2.9). Catalysed by UDP-N-acetylmuramoylalanine--D-glutamate ligase: H4N58_07860.
* L-Glutamate <=> D-Glutamate (R00260, EC 5.1.1.3). Catalysed by glutamate racemase: H4N58_14980.
* D-Phenylalanine => Phenylpyruvate. D-Phenylalanine + H2O + Quinone <=> Phenylpyruvate + Ammonia + Hydroquinone (R01374, EC 1.4.5.1). Catalysed by D-amino-acid dehydrogenase: H4N58_01225.
* D-Proline => 1-Pyrroline-2-carboxylate. D-Proline + Oxygen <=> 1-Pyrroline-2-carboxylate + Hydrogen peroxide (R02894, EC 1.4.3.3). Catalysed by D-amino-acid oxidase: H4N58_05990.
* LL-2,6-Diaminoheptanedioate <=> meso-2,6-Diaminoheptanedioate (R02735, EC 5.1.1.7). Catalysed by diaminopimelate epimerase: H4N58_12000.
* meso-2,6-Diaminoheptanedioate => L-Lysine. meso-2,6-Diaminoheptanedioate <=> L-Lysine + CO2 (R00451, EC 4.1.1.20). Catalysed by diaminopimelate decarboxylase: lysA (H4N58_05855).

Name of this pathway: D-Amino acid metabolism - Mumia sp. ZJ1417
KEGG pathway muz00470
Class: Metabolism > Metabolism of other amino acids
